2663847.3 (emmamglass/ProbioticsAndWomensHealth): Toluene degradation
Organism: Arsenicicoccus cauae
8 reactions and 4 genes.
The model file names no subsystems; reactions are grouped by the subsystem or pathway that their identifiers have in BiGG, VMH, KEGG or MetaCyc, so a group may be only a fragment of its pathway.
Gene identifiers with a prefix, such as ars:ADJ73_12540, appear to be sequence matches in KEGG and can belong to other species.

- 4-Methylcatechol + O2 => 3-Methyl-cis,cis-muconate + 2 H+ in the cytosol. 4-Methylcatechol:oxygen 1,2-oxidoreductase(decyclizing) (EC 1.13.11.1), encoded by ars:ADJ73_12540.
- H+ + 3-Methyl-cis,cis-muconate <=> 3-Methylmuconolactone in the cytosol. muconate cycloisomerase (EC 5.5.1.1), encoded by cser:CCO03_07045.
- 4-Methylmuconolactone => H+ + 3-Methyl-cis,cis-muconate in the cytosol. 4-Methylmuconolactone lyase (decyclizing) (EC 5.5.1.1, 5.5.1.7), encoded by cser:CCO03_07045.
- 2-Chloro-5-methyl-cis-dienelactone + H2O <=> 2-Chloro-5-methylmaleylacetate + H+ in the cytosol. Dienelactone Hydrolase (EC 3.1.1.45), encoded by pbor:BSF38_02461.
- 3-Chloro-2-methylmaleylacetate + H+ => 3-Chloro-2-methyldienelactone + H2O in the cytosol. Dienelactone Hydrolase (EC 3.1.1.45), encoded by pbor:BSF38_02461.
- Benzaldehyde + H2O + NAD <=> NADH + 2 H+ + Benzoate in the cytosol. Benzaldehyde:NAD+ oxidoreductase (EC 1.2.1.28, 1.2.1.29), encoded by ars:ADJ73_10285.
- 3-Hydroxybenzaldehyde + H2O + NAD <=> 3-Hydroxybenzoate + NADH + 2 H+ in the cytosol. 3-hydroxybenzaldehyde:NAD+ oxidoreductase (EC 1.2.1.28, 1.2.1.64), encoded by ars:ADJ73_10285.
- p-Hydroxybenzaldehyde + H2O + NAD <=> NADH + 2 H+ + 4-Hydroxybenzoate in the cytosol. 4-hydroxybenzaldehyde:NAD+ oxidoreductase (EC 1.2.1.28, 1.2.1.64), encoded by ars:ADJ73_10285.